# Cell cycle organisation > mitosis and meiosis > chromatin condensation > condensin II complex > component CAP-G2

Organism: Ananas comosus
Source: MapMan bin assignment (PLAZA 5.0)

Genes assigned to this bin (1):
- Aco008556

Identifier: 13.3.1.3.2
Parent bin: Cell cycle organisation > mitosis and meiosis > chromatin condensation > condensin II complex
